Pathway: Prodigiosin biosynthesis - Arachnia rubra
KEGG pathway arub00333
Organism: Arachnia rubra (Prokaryotes > Bacteria > Actinomycetota > Arachnia)
Genes are placed on KEGG's reference pathway by orthology. The organism may not use every step.
Class: Metabolism > Biosynthesis of other secondary metabolites

Prodiginines are red-pigmented natural antibiotics that are produced as secondary metabolites and have received renewed attention because of potential clinical interests. In Serratia sp. or actinomycetes such as Streptomyces coelicolor, the tripyrrole molecules of prodigiosin and undecylprodigiosin are formed by the condensation of 4-methoxy-2,2'-bipyrrole-5-carbaldehyde and either 2-methyl-3-n-amyl-pyrrole or 2-undecylpyrrole. The Serratia pig gene cluster and the Streptomyces red gene cluster responsible for these biosynthesis pathways have been identified.

## Undecylprodigiosin biosynthesis, L-proline => undecylprodigiosin (module M00838, partly present)
1) L-Proline => L-Prolyl-[pcp]. L-Proline + Peptidyl-carrier protein + ATP <=> L-Prolyl-[pcp] + AMP + Diphosphate (R06746, EC 6.2.1.53). Catalysed by L-proline---[L-prolyl-carrier protein] ligase: J5A65_13345; peptidyl carrier protein: J5A65_13355.
2) L-Prolyl-[pcp] => Pyrrole-2-carbonyl-[pcp]. L-Prolyl-[pcp] + 2 Electron-transferring flavoprotein <=> Pyrrole-2-carbonyl-[pcp] + 2 Reduced electron-transferring flavoprotein (R06747, EC 1.3.8.14). Catalysed by L-prolyl-PCP dehydrogenase: J5A65_13315.
3) Pyrrole-2-carbonyl-[pcp] => Pyrrolyl-2-carboxyl-S-[acyl-carrier protein]. Pyrrole-2-carbonyl-[pcp] + Acyl-carrier protein <=> Pyrrolyl-2-carboxyl-S-[acyl-carrier protein] + Peptidyl-carrier protein (R11665, EC 2.3.1.-). Catalysed by beta-ketoacyl ACP synthase: J5A65_13320.
4) Pyrrolyl-2-carboxyl-S-[acyl-carrier protein] => 4-Hydroxy-2,2'-bipyrrole-5-methanol. Pyrrolyl-2-carboxyl-S-[acyl-carrier protein] + Malonyl-CoA + L-Serine <=> 4-Hydroxy-2,2'-bipyrrole-5-methanol + CoA + Acyl-carrier protein + 2 CO2 + H2O (R11667). Catalysed by 4-hydroxy-2,2'-bipyrrole-5-methanol synthase: J5A65_13350.
5) 4-Hydroxy-2,2'-bipyrrole-5-methanol => 4-Hydroxy-2,2'-bipyrrole-5-carbaldehyde. Reaction R11668 or R11669. No gene is listed for this step.
6) 4-Hydroxy-2,2'-bipyrrole-5-carbaldehyde => 4-Methoxy-2,2'-bipyrrole-5-carbaldehyde. 4-Hydroxy-2,2'-bipyrrole-5-carbaldehyde + S-Adenosyl-L-methionine <=> 4-Methoxy-2,2'-bipyrrole-5-carbaldehyde + S-Adenosyl-L-homocysteine (R11670, EC 2.1.1.-). Catalysed by 4-hydroxy-2,2'-bipyrrole-5-carbaldehyde O-methyltransferase: J5A65_13330.
7) New starting compound: Dodecanoyl-[acyl-carrier protein] => Dodecanoic acid. Dodecanoyl-[acyl-carrier protein] + H2O <=> Acyl-carrier protein + Dodecanoic acid (R04014, EC 3.1.2.14, 3.1.2.21). Catalysed by thioesterase: J5A65_13335.
8) Dodecanoic acid => 4-Keto-2-undecylpyrroline. Dodecanoic acid + Malonyl-CoA + Glycine <=> 4-Keto-2-undecylpyrroline + 2 H2O + 2 CO2 + CoA (R11664). Catalysed by polyketide synthase: J5A65_13340.
9) 4-Keto-2-undecylpyrroline => 2-Undecylpyrrole. Reaction R11663 or R11666. No gene is listed for this step.
10) 4-Methoxy-2,2'-bipyrrole-5-carbaldehyde + 2-Undecylpyrrole => Undecylprodigiosin. 4-Methoxy-2,2'-bipyrrole-5-carbaldehyde + 2-Undecylpyrrole + ATP <=> Undecylprodigiosin + ADP + Orthophosphate (R11673). Catalysed by prodigiosin/undecylprodigiosin synthetase: J5A65_13325.

## Further reactions
- 4-Methoxy-2,2'-bipyrrole-5-carbaldehyde + 2-Methyl-3-n-amyl-pyrrole => Prodigiosin. 4-Methoxy-2,2'-bipyrrole-5-carbaldehyde + 2-Methyl-3-n-amyl-pyrrole + ATP <=> Prodigiosin + ADP + Orthophosphate (R11662). Catalysed by prodigiosin/undecylprodigiosin synthetase: J5A65_13325.
- Malonyl-CoA => Dodecanoyl-[acyl-carrier protein]. Malonyl-CoA + Acetyl-CoA <=> Dodecanoyl-[acyl-carrier protein] (R11671). Catalysed by 3-oxoacyl-[acyl-carrier protein] reductase: fabG (J5A65_09790); [acyl-carrier-protein] S-malonyltransferase: J5A65_08025.
